MapMan bin: RNA processing > mRNA silencing > miRNA pathway > miRNA recruiting factor (AGO1/AGO10)
Species: Gossypium hirsutum
Database: MapMan bin assignment (PLAZA 5.0)
Identifier: 16.9.2.7
Parent bin: RNA processing > mRNA silencing > miRNA pathway

Genes assigned to this bin (10):
Gohir.A05G020500, Gohir.A09G172000, Gohir.A09G219800, Gohir.A10G117500, Gohir.D05G021600, Gohir.D05G379100, Gohir.D09G167700, Gohir.D09G222000, Gohir.D10G149500, Gohir.D12G273700
